Fatty acid beta-oxidation in Lacimicrobium alkaliphilum

Class: Lipid metabolism. Proteins placed by automatic annotation (unreviewed entries).

Member: long-chain-acyl-CoA dehydrogenase (EC 1.3.8.8); medium-chain acyl-CoA dehydrogenase (EC 1.3.8.7). Genes: fadE (AT746_09290, A0A0U3AWH1)
  a long-chain 2,3-saturated fatty acyl-CoA + oxidized [electron-transfer flavoprotein] + H(+) = a long-chain (2E)-enoyl-CoA + reduced [electron-transfer flavoprotein] [RHEA:17721]
  a medium-chain 2,3-saturated fatty acyl-CoA + oxidized [electron-transfer flavoprotein] + H(+) = a medium-chain (2E)-enoyl-CoA + reduced [electron-transfer flavoprotein] [RHEA:14477]
Member: acetyl-CoA C-acyltransferase (EC 2.3.1.16). Genes: fadI (AT746_06295, A0A0U2RKV8), fadA (AT746_18380, A0A0U3B908)
  an acyl-CoA + acetyl-CoA = a 3-oxoacyl-CoA + CoA [RHEA:21564]
Member: 3-hydroxyacyl-CoA dehydrogenase (EC 1.1.1.35). Genes: fadJ (AT746_06300, A0A0U2QKW1), fadB (AT746_18385, A0A0U2RRQ1)
  a (3S)-3-hydroxyacyl-CoA + NAD(+) = a 3-oxoacyl-CoA + NADH + H(+) [RHEA:22432]
Other members. Genes: AT746_04485 (A0A0U3AU26)
